EMBL GEMs Pseudomonas citronellolis SJTE 3: Valine, leucine, and isoleucine metabolism
Organism: Pseudomonas citronellolis SJTE 3
20 reactions and 21 genes.
The model file names no subsystems; reactions are grouped by the subsystem or pathway that their identifiers have in BiGG, VMH, KEGG or MetaCyc, so a group may be only a fragment of its pathway.

1. 3-hydroxyisobutyryl-CoA hydrolase (3HBCOAHL), EC 3.1.2.4
   H2O + (S)-3-Hydroxyisobutyryl-CoA => CoA + H+ + 3-Hydroxy-2-methylpropanoate  (cytosol)

2. 3-hydroxyisobutyrate dehydrogenase (HIBDkt), EC 1.1.1.35
   NAD+ + 3-Hydroxy-2-methylpropanoate => H+ + NADH + (S)-Methylmalonate semialdehyde  (cytosol)
   Genes: WP_064582971.1

3. Acetolactate synthase (ACLS), EC 2.2.1.6
   H+ + 2 Pyruvate => (S)-2-Acetolactate + CO2  (cytosol)
   Genes: WP_064584200.1 or (ilvN and WP_064584351.1)

4. Ketol-acid reductoisomerase (2,3-dihydroxy-3-methylbutanoate) (KARA1), EC 1.1.1.86
   (R)-2,3-Dihydroxy-3-methylbutanoate + NADP+ <=> (S)-2-Acetolactate + H+ + NADPH  (cytosol)
   Genes: ilvC

5. Acyl CoA dehydrogenase  isobutyryl CoA (ACOADH2), EC 1.3.99.2
   O2 + 2 Isobutyryl-CoA => 2 H2O + 2 2-Methylprop-2-enoyl-CoA  (cytosol)
   Genes: WP_043272055.1 or WP_064584519.1

6. Dihydroxy-acid dehydratase (2,3-dihydroxy-3-methylbutanoate) (DHAD1), EC 4.2.1.9
   (R)-2,3-Dihydroxy-3-methylbutanoate => 3-Methyl-2-oxobutanoate + H2O  (cytosol)
   Genes: WP_043270842.1 or PcP3B5_RS21895 or WP_064584810.1

7. 2-isopropylmalate synthase (IPPS), EC 2.3.3.13
   3-Methyl-2-oxobutanoate + Acetyl-CoA + H2O => 3-Carboxy-3-hydroxy-4-methylpentanoate + CoA + H+  (cytosol)
   Genes: WP_064583088.1 or WP_064584182.1

8. 2-isopropylmalate hydratase (IPPMIb), EC 4.2.1.33
   2-Isopropylmaleate + H2O <=> 3-Carboxy-3-hydroxy-4-methylpentanoate  (cytosol)
   Genes: WP_043313527.1 and WP_043313528.1

9. Valine dehydrogenase (VALDHr), EC 1.4.1.23, 1.4.1.9
   H2O + NAD+ + L-Valine <=> 3-Methyl-2-oxobutanoate + H+ + NADH + Ammonium  (cytosol)
   Genes: WP_064584226.1

10. Valine transaminase (VALTA), EC 2.6.1.6
   2-Oxoglutarate + L-Valine <=> 3-Methyl-2-oxobutanoate + L-Glutamate  (cytosol)
   Genes: ilvE

11. Isoleucine transaminase (ILETA), EC 2.6.1.42
   2-Oxoglutarate + L-Isoleucine <=> (S)-3-Methyl-2-oxopentanoate + L-Glutamate  (cytosol)
   Genes: ilvE

12. Leucine transaminase (irreversible) (LEUTAi), EC 2.6.1.67
   4-Methyl-2-oxopentanoate + L-Glutamate => 2-Oxoglutarate + L-Leucine  (cytosol)
   Genes: ilvE

13. L leucine dehydrogenase (LLEUDr), EC 1.4.1.9
   H2O + L-Leucine + NAD+ <=> 4-Methyl-2-oxopentanoate + H+ + NADH + Ammonium  (cytosol)
   Genes: WP_064584226.1

14. 3-isopropylmalate dehydrogenase (IPMD), EC 1.1.1.85
   3-Carboxy-2-hydroxy-4-methylpentanoate + NAD+ => 3-Carboxy-4-methyl-2-oxopentanoate + H+ + NADH  (cytosol)
   Genes: WP_043313532.1

15. 2-Oxo-4-methyl-3-carboxypentanoate decarboxylation (OMCDC), EC 1.1.1.85
   3-Carboxy-4-methyl-2-oxopentanoate + H+ => 4-Methyl-2-oxopentanoate + CO2  (cytosol)
   Genes: none (spontaneous)

16. 3-isopropylmalate dehydratase (IPPMIa), EC 4.2.1.33
   3-Carboxy-2-hydroxy-4-methylpentanoate <=> 2-Isopropylmaleate + H2O  (cytosol)
   Genes: WP_043313527.1 and WP_043313528.1

17. L-threonine deaminase (THRD_L), EC 4.3.1.19
   L-Threonine => 2-Oxobutanoate + Ammonium  (cytosol)
   Genes: WP_043268267.1 or WP_043314546.1 or WP_064581508.1 or WP_064583862.1

18. 2-aceto-2-hydroxybutanoate synthase (ACHBS), EC 2.2.1.6
   2-Oxobutanoate + H+ + Pyruvate => (S)-2-Aceto-2-hydroxybutanoate + CO2  (cytosol)
   Genes: ilvN and WP_064584351.1

19. Ketol-acid reductoisomerase (2-Acetolactate) (KARA2), EC 1.1.1.86
   (S)-2-Aceto-2-hydroxybutanoate + H+ + NADPH <=> (R)-2,3-Dihydroxy-3-methylpentanoate + NADP+  (cytosol)
   Genes: ilvC

20. Dihydroxy-acid dehydratase (2,3-dihydroxy-3-methylpentanoate) (DHAD2), EC 4.2.1.9
   (R)-2,3-Dihydroxy-3-methylpentanoate => (S)-3-Methyl-2-oxopentanoate + H2O  (cytosol)
   Genes: WP_043270842.1 or PcP3B5_RS21895 or WP_064584810.1

Genes: ilvN, WP_064584351.1, WP_064584200.1, WP_043272055.1, WP_064584519.1, WP_043270842.1, PcP3B5_RS21895, WP_064584810.1, WP_064582971.1, ilvE, WP_043313532.1, WP_043313527.1, WP_043313528.1, WP_064583088.1, WP_064584182.1, ilvC, WP_064584226.1, WP_043268267.1, WP_043314546.1, WP_064581508.1, WP_064583862.1